Fatty acid biosynthesis in Ampelomyces quisqualis

Class: Lipid metabolism. Proteins placed by automatic annotation (unreviewed entries).

Member: very-long-chain (3R)-3-hydroxyacyl-CoA dehydratase (EC 4.2.1.134). Genes: BDU57DRAFT_471241 (A0A6A5QP95), BDU57DRAFT_510554 (A0A6A5R4D1)
  a very-long-chain (3R)-3-hydroxyacyl-CoA = a very-long-chain (2E)-enoyl-CoA + H2O [RHEA:45812]
